Pathway: Streptomycin biosynthesis - Porphyromonas sp. oral taxon 275
KEGG pathway porp00521
Organism: Porphyromonas sp. oral taxon 275 (Prokaryotes > Bacteria > Bacteroidota > Porphyromonas)
Projected from a reference pathway through KEGG orthologs, so not all of it need apply to this organism.
Class: Metabolism > Biosynthesis of other secondary metabolites

Streptomycin is an aminocyclitol-aminoglycoside antibiotic produced by Streptomyces griseus. Streptomycin consists of aminocyclitol (streptidine), 6-deoxyhexose (streptose), and N-methyl-L-glucosamine moieties, which are formed by independent biosynthetic pathways. All of the moieties are derived from D-glucose. The streptidine moiety is synthesized via myo-inositol, which is then oxidized at C-1 and transaminated to give scyllo-inosamine. After phosphorylation, the compound is transamidinated by arginine. The same procedure is repeated at the C-3 position. The streptose moiety is made from D-glucose via a dTDP-glucose pathway. The exact biosynthetic route for the N-methyl-L-glucosamine moiety is unknown, though the biosynthetic gene cluster have been proposed.

dTDP-L-Rha biosynthesis, Glc-1P => dTDP-L-Rha (module M00793, complete in this genome)
1) D-Glucose 1-phosphate => dTDP-glucose. dTTP + D-Glucose 1-phosphate <=> Diphosphate + dTDP-glucose (R02328, EC 2.7.7.24). Catalysed by glucose-1-phosphate thymidylyltransferase: rfbA (J4862_02025).
2) dTDP-glucose => dTDP-4-oxo-6-deoxy-D-glucose. dTDP-glucose <=> dTDP-4-oxo-6-deoxy-D-glucose + H2O (R06513, EC 4.2.1.46). Catalysed by dTDP-glucose 4,6-dehydratase: rfbB (J4862_02040).
3) dTDP-4-oxo-6-deoxy-D-glucose <=> dTDP-4-dehydro-beta-L-rhamnose (R06514, EC 5.1.3.13). Catalysed by dTDP-4-dehydrorhamnose 3,5-epimerase: rfbC (J4862_02030).
4) dTDP-4-dehydro-beta-L-rhamnose => dTDP-L-rhamnose. dTDP-L-rhamnose + NADP+ <=> dTDP-4-dehydro-beta-L-rhamnose + NADPH + H+ (R02777, EC 1.1.1.133). Catalysed by dTDP-4-dehydrorhamnose reductase: rfbD (J4862_02035).

Further reactions
* D-Glucose 1-phosphate <=> D-Glucose 6-phosphate (R08639, EC 5.4.2.2). Catalysed by phosphoglucomutase: J4862_03615.
* D-Glucose => D-Glucose 6-phosphate. ATP + D-Glucose <=> ADP + D-Glucose 6-phosphate (R00299, EC 2.7.1.2). Catalysed by glucokinase: J4862_00110.

Modules complete in this genome
* dTDP-L-Rha biosynthesis, Glc-1P => dTDP-L-Rha (M00793)
